Pathway: One carbon pool by folate - Schinkia acidoalkalinis CFF1
KEGG pathway sacl00670
Organism: Schinkia acidoalkalinis CFF1
The steps and any description are KEGG's general ones. This genome's genes are matched to them by orthology.
Only part of this genome's gene assignments is listed here.
Class: Metabolism > Metabolism of cofactors and vitamins

Reactions
- L-Methionine => S-Adenosyl-L-methionine. Orthophosphate + Diphosphate + S-Adenosyl-L-methionine <=> ATP + L-Methionine + H2O (R00177, EC 2.5.1.6). Catalysed by S-adenosylmethionine synthetase: metK (ACNQFZ_15115).
- Tetrahydrofolate <=> 5,10-Methylenetetrahydrofolate. [Protein]-S8-aminomethyldihydrolipoyllysine + Tetrahydrofolate <=> Dihydrolipoylprotein + 5,10-Methylenetetrahydrofolate + Ammonia (R04125, EC 2.1.2.10). Catalysed by glycine cleavage system T protein (aminomethyltransferase): gcvT (ACNQFZ_17100).
- 5,10-Methenyltetrahydrofolate => Folinic acid. Folinic acid <=> 5,10-Methenyltetrahydrofolate + H2O (R02300, EC 2.1.2.10). Catalysed by glycine cleavage system T protein (aminomethyltransferase): gcvT.
- 10-Formyltetrahydrofolate => Tetrahydrofolate. 10-Formyltetrahydrofolate + H2O <=> Formate + Tetrahydrofolate (R00944, EC 3.5.1.10). Catalysed by formyltetrahydrofolate deformylase: purU (ACNQFZ_08890).

Other genes on the map
- lpdA (ACNQFZ_03910): dihydrolipoyl dehydrogenase [K00382; EC 1.8.1.4]
- lpdA (ACNQFZ_17360): dihydrolipoyl dehydrogenase [K00382; EC 1.8.1.4]
